A KEGG organism pathway
Organism: Corallococcus macrosporus HW-1 (Prokaryotes > Bacteria > Myxococcota > Corallococcus)
The steps and any description are KEGG's general ones. This genome's genes are matched to them by orthology.

Reactions:
* L-Asparagine => L-Aspartate. L-Asparagine + H2O <=> L-Aspartate + Ammonia (R00485, EC 3.5.1.1). Catalysed by L-asparaginase: LILAB_33980; L-asparaginase / beta-aspartyl-peptidase: LILAB_02805.
* 3-Cyano-L-alanine => gamma-Glutamyl-beta-cyanoalanine. 3-Cyano-L-alanine + L-Glutamate <=> gamma-Glutamyl-beta-cyanoalanine + H2O (R03970, EC 2.3.2.2). Catalysed by gamma-glutamyltranspeptidase / glutathione hydrolase: LILAB_01875.
* 3-Aminopropiononitrile => gamma-Glutamyl-beta-aminopropiononitrile. 3-Aminopropiononitrile + L-Glutamate <=> gamma-Glutamyl-beta-aminopropiononitrile + H2O (R03971, EC 2.3.2.2). Catalysed by gamma-glutamyltranspeptidase / glutathione hydrolase: LILAB_01875.
* Dhurrin => (S)-4-Hydroxymandelonitrile. Dhurrin + H2O <=> (S)-4-Hydroxymandelonitrile + beta-D-Glucose (R10035, EC 3.2.1.21). Catalysed by beta-glucosidase: LILAB_11075; beta-glucosidase: LILAB_13735, LILAB_14940.
* Glycine <=> L-Serine. 5,10-Methylenetetrahydrofolate + Glycine + H2O <=> Tetrahydrofolate + L-Serine (R00945, EC 2.1.2.1). Catalysed by glycine hydroxymethyltransferase: glyA (LILAB_31780).
* Prunasin => Mandelonitrile. Prunasin + H2O <=> Mandelonitrile + D-Glucose (R02558, EC 3.2.1.21). Catalysed by beta-glucosidase: LILAB_11075; beta-glucosidase: LILAB_13735, LILAB_14940.
* Amygdalin => Prunasin. Prunasin + D-Glucose <=> Amygdalin + H2O (R02985, EC 3.2.1.21). Catalysed by beta-glucosidase: LILAB_11075; beta-glucosidase: LILAB_13735, LILAB_14940.
* Lotaustralin => (2R)-2-Hydroxy-2-methylbutanenitrile. Lotaustralin + H2O <=> (2R)-2-Hydroxy-2-methylbutanenitrile + beta-D-Glucose (R10039, EC 3.2.1.21). Catalysed by beta-glucosidase: LILAB_11075; beta-glucosidase: LILAB_13735, LILAB_14940.
* Linamarin => Acetone cyanohydrin. Linamarin + H2O <=> Acetone cyanohydrin + beta-D-Glucose (R10040, EC 3.2.1.21). Catalysed by beta-glucosidase: LILAB_11075; beta-glucosidase: LILAB_13735, LILAB_14940.

Name of this pathway: Cyanoamino acid metabolism - Corallococcus macrosporus HW-1
KEGG pathway mfu00460
Class: Metabolism > Metabolism of other amino acids
